MapMan bin: Photosynthesis > photophosphorylation > ATP synthase complex > assembly
Species: Populus trichocarpa
Database: MapMan bin assignment (PLAZA 5.0)
Identifier: 1.1.9.3
Parent bin: Photosynthesis > photophosphorylation > ATP synthase complex
Child terms with annotated genes: Photosynthesis > photophosphorylation > ATP synthase complex > assembly > assembly factor (CGL160) (1); Photosynthesis > photophosphorylation > ATP synthase complex > assembly > assembly factor (BFA1) (1); Photosynthesis > photophosphorylation > ATP synthase complex > assembly > assembly factor (BFA3) (2)

Photosynthesis > photophosphorylation > ATP synthase complex > assembly > assembly factor (CGL160) (1):
- LOC7458005 (protein CONSERVED ONLY IN THE GREEN LINEAGE 160, chloroplastic)

Photosynthesis > photophosphorylation > ATP synthase complex > assembly > assembly factor (BFA1) (1):
- LOC7463032 (uncharacterized LOC7463032)

Photosynthesis > photophosphorylation > ATP synthase complex > assembly > assembly factor (BFA3) (2):
LOC7461245, Potri.009G121902
